Organism: Prauserella shujinwangii. Proteins placed by automatic annotation (unreviewed entries).

Member: enoyl-[acyl-carrier-protein] reductase (NADH) (EC 1.3.1.9). Genes: B0I33_110202 (A0A2T0LPE4)
  a 2,3-saturated acyl-[ACP] + NAD(+) = a (2E)-enoyl-[ACP] + NADH + H(+) [RHEA:10240]

Pathway: mycolic acid biosynthesis (lipid metabolism) in Prauserella shujinwangii.
